Methane metabolism - Coccidioides posadasii
KEGG pathway cpw00680
Organism: Coccidioides posadasii (Eukaryotes > Fungi > Ascomycetes > Eurotiomycetes)
Derived from the reference map by orthology, which does not show that the pathway is active here.
Class: Metabolism > Energy metabolism

Methane is metabolized principally by methanotrophs and methanogens in the global carbon cycle. Methanotrophs consume methane as the only source of carbon, while methanogens produce methane as a metabolic byproduct. Methylotrophs, which are microorganisms that can obtain energy for growth by oxidizing one-carbon compounds, such as methanol and methane, are situated between methanotrophs and methanogens. Methanogens can obtain energy for growth by converting a limited number of substrates to methane under anaerobic conditions. Three types of methanogenic pathways are known: CO2 to methane, methanol to methane, and acetate to methane. Methanogens use 2-mercaptoethanesulfonate (CoM; coenzyme M) as the terminal methyl carrier in methanogenesis and have four enzymes for CoM biosynthesis. Coenzyme B-Coenzyme M heterodisulfide reductase (Hdr), requiring for the final reaction steps of methanogenic pathway, is divided into two types: cytoplasmic HdrABC in most methanogens and membrane-bound HdrED in Methanosarcina species. In methanotrophs and methyltrophs methane is oxidized to form formaldehyde, which is at the diverging point for further oxidation to CO2 for energy source and assimilation for biosynthesis. There are three pathways that convert formaldehyde to C2 or C3 compounds: serine pathway, ribulose monophosphate pathway, and xylulose monophosphate pathway. The first two pathways are found in prokaryotes and the third is found in yeast. As a special case of methylotrophs, various amines can be used as carbon sources in trimethylamine metabolism.

Serine biosynthesis, glycerate-3P => serine (module M00020, complete in this genome):
Step 1: 3-Phospho-D-glycerate => 3-Phosphonooxypyruvate. 3-Phospho-D-glycerate + NAD+ <=> 3-Phosphonooxypyruvate + NADH + H+ (R01513, EC 1.1.1.95). Catalysed by D-3-phosphoglycerate dehydrogenase / 2-oxoglutarate reductase: CPC735_051550, CPC735_028640.
Step 2: 3-Phosphonooxypyruvate => O-Phospho-L-serine. O-Phospho-L-serine + 2-Oxoglutarate <=> 3-Phosphonooxypyruvate + L-Glutamate (R04173, EC 2.6.1.52). Catalysed by phosphoserine aminotransferase: CPC735_037190.
Step 3: O-Phospho-L-serine => L-Serine. O-Phospho-L-serine + H2O <=> L-Serine + Orthophosphate (R00582, EC 3.1.3.3). Catalysed by phosphoserine phosphatase: CPC735_057620.

Formaldehyde assimilation, xylulose monophosphate pathway (module M00344, partly present):
Step 1: Formaldehyde => Glycerone. Reaction R01440. No gene is listed for this step.
Step 2: Glycerone => Glycerone phosphate. ATP + Glycerone <=> ADP + Glycerone phosphate (R01011, EC 2.7.1.29). Catalysed by triose/dihydroxyacetone kinase / FAD-AMP lyase (cyclizing): CPC735_016880.
Step 3: Glycerone phosphate <=> D-Fructose 1,6-bisphosphate. D-Fructose 1,6-bisphosphate <=> Glycerone phosphate + D-Glyceraldehyde 3-phosphate (R01068, EC 4.1.2.13). Catalysed by fructose-bisphosphate aldolase, class II: CPC735_006240, CPC735_024250.
Step 4: D-Fructose 1,6-bisphosphate => D-Fructose 6-phosphate. D-Fructose 1,6-bisphosphate + H2O <=> D-Fructose 6-phosphate + Orthophosphate (R00762, EC 3.1.3.11). Catalysed by fructose-1,6-bisphosphatase I: CPC735_049100.

Further reactions:
Glycine => L-Serine. 5,10-Methylenetetrahydrofolate + Glycine + H2O <=> Tetrahydrofolate + L-Serine (R00945, EC 2.1.2.1). Catalysed by glycine hydroxymethyltransferase: CPC735_046260, CPC735_054190.
L-Serine => Hydroxypyruvate. L-Serine + Glyoxylate <=> Hydroxypyruvate + Glycine (R00588, EC 2.6.1.45). Catalysed by alanine-glyoxylate transaminase / serine-glyoxylate transaminase / serine-pyruvate transaminase: CPC735_034570.
2-Phospho-D-glycerate <=> Phosphoenolpyruvate. 2-Phospho-D-glycerate <=> Phosphoenolpyruvate + H2O (R00658, EC 4.2.1.11). Catalysed by enolase 1/2/3: CPC735_001170.
Acetate <=> Acetyl phosphate. ATP + Acetate <=> ADP + Acetyl phosphate (R00315, EC 2.7.2.1). Catalysed by acetate kinase: CPC735_005490.
Acetate <=> Acetyl-CoA. ATP + Acetate + CoA <=> AMP + Diphosphate + Acetyl-CoA (R00235, EC 6.2.1.1). Catalysed by acetyl-CoA synthetase: CPC735_049370.
D-Fructose 6-phosphate => D-Fructose 1,6-bisphosphate. ATP + D-Fructose 6-phosphate <=> ADP + D-Fructose 1,6-bisphosphate (R00756, EC 2.7.1.11). Catalysed by 6-phosphofructokinase 1: CPC735_063930.
L-Serine => 5,10-Methylenetetrahydromethanopterin. L-Serine + 5,6,7,8-Tetrahydromethanopterin <=> 5,10-Methylenetetrahydromethanopterin + Glycine + H2O (R09099, EC 2.1.2.1). Catalysed by glycine hydroxymethyltransferase: CPC735_046260, CPC735_054190.
2-Phospho-D-glycerate <=> 3-Phospho-D-glycerate (R01518, EC 5.4.2.12). Catalysed by 2,3-bisphosphoglycerate-independent phosphoglycerate mutase: CPC735_046240.
Formate => CO2. Formate + NAD+ <=> H+ + CO2 + NADH (R00519, EC 1.17.1.9). Catalysed by formate dehydrogenase: CPC735_037090.
S-(Hydroxymethyl)glutathione => S-Formylglutathione. S-(Hydroxymethyl)glutathione + NAD+ <=> S-Formylglutathione + NADH + H+ (R06983, EC 1.1.1.284). Catalysed by S-(hydroxymethyl)glutathione dehydrogenase / alcohol dehydrogenase: CPC735_059600.
S-Formylglutathione => Formate. S-Formylglutathione + H2O <=> Formate + Glutathione (R00527, EC 3.1.2.12). Catalysed by S-formylglutathione hydrolase: CPC735_071120.

Modules complete in this genome:
Serine biosynthesis, glycerate-3P => serine (M00020)
